EED: predicted functional interactions
Reactome functional interaction network. Organism: Homo sapiens.

- EED has a predicted functional interaction (classifier score) with ASXL1 (0.92), BAHD1 (0.91), BAZ1B (0.91), BAZ2A (0.94), BCOR (0.89), BMI1 (0.96), BRD4 (0.89), BRMS1L (0.96), CARM1 (0.94), CBX3 (0.98), CBX4 (0.94), CBX6 (0.90), CBX7 (0.96), CBX8 (0.98), CHD3 (0.89), CHD4 (0.94), CLN5 (0.91), CTBP1 (0.91), CTCFL (0.90), DDX5 (0.91), DHX9 (0.93), EHMT2 (0.94), EZH1 (1.00), GATA4 (0.91), H1-2 (0.94), HCFC1 (0.91), HDAC1 (0.93), HDAC8 (0.91), HIC1 (0.89), HMGB2 (0.89), HMGN5 (0.89), HNRNPK (0.91), HNRNPL (0.91), HNRNPU (0.93), HSPA8 (0.91), ILF3 (0.91), KDM1A (0.94), KDM2A (0.89), KDM5A (0.89), KMT2B (0.90), LCOR (0.93), LMNA (0.91), LMNB1 (0.91), MBD2 (0.89), MBD3 (0.91), MEN1 (0.95), MTA1 (0.91), MTA2 (0.94), MTA3 (0.94), MYBBP1A (0.91), MYBL2 (0.89), NIPBL (0.91), NOC2L (0.91), NONO (0.91), PBRM1 (0.91), PCGF1 (0.94), PCGF6 (0.96), PHB1 (0.91), PHB2 (0.91), PHC1 (0.96), PHC2 (0.92), PRDM2 (0.91), PSPC1 (0.96), RALY (0.91), RING1 (0.98), RNF2 (0.98), RPL23 (0.91), RPS14 (0.91), RPS16 (0.93), RUVBL1 (0.91), RUVBL2 (0.91), RYBP (0.98), SAFB (0.94), SAP130 (0.91), SAP30 (0.94), SETDB1 (0.89), SFPQ (0.91), SIN3A (0.89), SLC25A5 (0.91), SMARCA1 (0.94), SMARCA4 (0.91), SMARCA5 (0.91), SMARCC2 (0.89), SMCHD1 (0.91), SRSF1 (0.91), SRSF3 (0.91), SRSF7 (0.91), SUDS3 (0.91), TCERG1 (0.94), TLE1 (0.92), TRRAP (0.94).